Coenzyme A biosynthesis in Microvirgula aerodenitrificans

Class: Cofactor biosynthesis. Proteins placed by automatic annotation (unreviewed entries).

Sub-pathway: CoA from (R)-pantothenate
Step 3 of 5: phosphopantothenoylcysteine decarboxylase (EC 4.1.1.36); phosphopantothenate--cysteine ligase (CTP) (EC 6.3.2.5). Genes: coaBC (DAI18_01330, A0A2U3THE3)
  N-[(R)-4-phosphopantothenoyl]-L-cysteine + H(+) = (R)-4'-phosphopantetheine + CO2 [RHEA:16793]
  (R)-4'-phosphopantothenate + L-cysteine + CTP = N-[(R)-4-phosphopantothenoyl]-L-cysteine + CMP + diphosphate + H(+) [RHEA:19397]
Step 4 of 5: pantetheine-phosphate adenylyltransferase (EC 2.7.7.3). Genes: coaD (DAI18_03465, A0A2S0P726)
  (R)-4'-phosphopantetheine + ATP + H(+) = 3'-dephospho-CoA + diphosphate [RHEA:19801]
Step 5 of 5: dephospho-CoA kinase (EC 2.7.1.24). Genes: coaE (DAI18_10340, A0A2S0PAJ3)
  3'-dephospho-CoA + ATP = ADP + CoA + H(+) [RHEA:18245]
